MapMan bin: RNA biosynthesis > RNA polymerase II-dependent transcription > transcription initiation > TATA box-binding protein (TBP) regulation > NC2 regulator heterodimer > component beta
Species: Daucus carota
Database: MapMan bin assignment (PLAZA 5.0)
Identifier: 15.3.3.6.1.2
Parent bin: RNA biosynthesis > RNA polymerase II-dependent transcription > transcription initiation > TATA box-binding protein (TBP) regulation > NC2 regulator heterodimer

Genes assigned to this bin (1):
- DCAR_023145
